N-acetylmuramate degradation in Leeuwenhoekiella nanhaiensis

Class: Amino-sugar metabolism. Proteins placed by automatic annotation (unreviewed entries).

Member: N-acetylmuramic acid 6-phosphate etherase (EC 4.2.1.126). Genes: murQ (CJ305_12310, A0A2G1VQB9)
  N-acetyl-D-muramate 6-phosphate + H2O = N-acetyl-D-glucosamine 6-phosphate + (R)-lactate [RHEA:26410]
